Organism: Candida maltosa Xu316. Proteins placed by automatic annotation (unreviewed entries).

Sub-pathway: D-ribose 5-phosphate from D-ribulose 5-phosphate (non-oxidative stage)
Step 1 of 1: ribose-5-phosphate isomerase (EC 5.3.1.6). Genes: G210_3611 (M3JUV2)
  aldehydo-D-ribose 5-phosphate = D-ribulose 5-phosphate [RHEA:14657]

Sub-pathway: D-glyceraldehyde 3-phosphate and beta-D-fructose 6-phosphate from D-ribose 5-phosphate and D-xylulose 5-phosphate (non-oxidative stage)
Step 2 of 3: transaldolase (EC 2.2.1.2). Genes: G210_0694 (M3HMM6)
  D-sedoheptulose 7-phosphate + D-glyceraldehyde 3-phosphate = D-erythrose 4-phosphate + beta-D-fructose 6-phosphate [RHEA:17053]

Sub-pathway: D-ribulose 5-phosphate from D-glucose 6-phosphate (oxidative stage)
Step 1 of 3: glucose-6-phosphate dehydrogenase (NADP(+)) (EC 1.1.1.49); glucose-6-phosphate dehydrogenase [NAD(P)(+)] (EC 1.1.1.363). Genes: G210_5386 (M3IT66)
  D-glucose 6-phosphate + NADP(+) = 6-phospho-D-glucono-1,5-lactone + NADPH + H(+) [RHEA:15841]
Step 3 of 3: phosphogluconate dehydrogenase (NADP(+)-dependent, decarboxylating) (EC 1.1.1.44). Genes: G210_5072 (M3K593)
  6-phospho-D-gluconate + NADP(+) = D-ribulose 5-phosphate + CO2 + NADPH [RHEA:10116]

Sub-pathway: D-xylulose 5-phosphate from D-ribulose 5-phosphate (non-oxidative stage)
Step 1 of 1: ribulose-phosphate 3-epimerase (EC 5.1.3.1). Genes: G210_2251 (M3JWX4)
  D-ribulose 5-phosphate = D-xylulose 5-phosphate [RHEA:13677]

Pathway: pentose phosphate pathway (carbohydrate degradation) in Candida maltosa Xu316.
